Coenzyme A biosynthesis in Sediminibacillus halophilus

Class: Cofactor biosynthesis. Proteins placed by automatic annotation (unreviewed entries).

Sub-pathway: CoA from (R)-pantothenate
Step 1 of 5: pantothenate kinase (EC 2.7.1.33). Genes: coaA (SAMN05216244_0212, A0A1G9LNQ2)
  (R)-pantothenate + ATP = (R)-4'-phosphopantothenate + ADP + H(+) [RHEA:16373]
Step 3 of 5: phosphopantothenoylcysteine decarboxylase (EC 4.1.1.36); phosphopantothenate--cysteine ligase (CTP) (EC 6.3.2.5). Genes: coaBC (SAMN05216244_0659, A0A1G9MPN9)
  N-[(R)-4-phosphopantothenoyl]-L-cysteine + H(+) = (R)-4'-phosphopantetheine + CO2 [RHEA:16793]
  (R)-4'-phosphopantothenate + L-cysteine + CTP = N-[(R)-4-phosphopantothenoyl]-L-cysteine + CMP + diphosphate + H(+) [RHEA:19397]
Step 4 of 5: pantetheine-phosphate adenylyltransferase (EC 2.7.7.3). Genes: coaD (SAMN05216244_0718, A0A1G9MT89)
  (R)-4'-phosphopantetheine + ATP + H(+) = 3'-dephospho-CoA + diphosphate [RHEA:19801]
Step 5 of 5: dephospho-CoA kinase (EC 2.7.1.24). Genes: coaE (SAMN05216244_4108, A0A1G9YBI4)
  3'-dephospho-CoA + ATP = ADP + CoA + H(+) [RHEA:18245]
